# RNA processing > ribonuclease activities > RNA-dependent RNase P complex > component RPP14/POP5

Organism: Triticum turgidum
Source: MapMan bin assignment (PLAZA 5.0)

Genes assigned to this bin (2):
- TRITD2Av1G156860
- TRITD2Bv1G132890

Identifier: 16.6.3.5
Parent bin: RNA processing > ribonuclease activities > RNA-dependent RNase P complex
